L-tyrosine biosynthesis in Deinococcus cellulosilyticus NBRC 106333 = KACC 11606

Class: Amino-acid biosynthesis. Proteins placed by automatic annotation (unreviewed entries).

Sub-pathway: (4-hydroxyphenyl)pyruvate from prephenate (NAD(+) route)
Step 1 of 1: prephenate dehydrogenase (EC 1.3.1.12). Genes: DC3_38610 (A0A511N6Y9)
  prephenate + NAD(+) = 3-(4-hydroxyphenyl)pyruvate + CO2 + NADH [RHEA:13869]
